# Cell wall organisation > sporopollenin

Organism: Setaria italica
Source: MapMan bin assignment (PLAZA 5.0)

Cell wall organisation > sporopollenin > biosynthesis (11):
- Seita.2G224700
- Seita.5G086600
- Seita.6G074500
- Seita.7G132600
- Seita.9G527200
- Seita.9G526100
- Seita.2G112300
- Seita.7G048000
- Seita.2G257600
- Seita.9G216100
- Seita.6G209600

Cell wall organisation > sporopollenin > export (1):
Seita.4G220900

Cell wall organisation > sporopollenin > exine wall formation (3):
Seita.3G099300, Seita.9G028600, Seita.8G138700

Identifier: 21.8
Parent bin: Cell wall organisation
Child terms with annotated genes: Cell wall organisation > sporopollenin > biosynthesis (11); Cell wall organisation > sporopollenin > export (1); Cell wall organisation > sporopollenin > exine wall formation (3)
